7,8-dihydroneopterin triphosphate biosynthesis in Segatella oulorum F0390

Class: Cofactor biosynthesis. Proteins placed by automatic annotation (unreviewed entries).

Sub-pathway: 7,8-dihydroneopterin triphosphate from GTP
Step 1 of 1: GTP cyclohydrolase I (EC 3.5.4.16). Genes: folE (HMPREF9431_01314, G1WBW3)
  GTP + H2O = 7,8-dihydroneopterin 3'-triphosphate + formate + H(+) [RHEA:17473]
